Organism: Methanohalobium evestigatum Z-7303. Proteins placed by automatic annotation (unreviewed entries).

Sub-pathway: 5-phospho-alpha-D-ribose 1-diphosphate from D-ribose 5-phosphate (route I)
Step 1 of 1: ribose-phosphate diphosphokinase (EC 2.7.6.1). Genes: prs (Metev_1785, D7EBA4)
  D-ribose 5-phosphate + ATP = 5-phospho-alpha-D-ribose 1-diphosphate + AMP + H(+) [RHEA:15609]

Pathway: 5-phospho-alpha-D-ribose 1-diphosphate biosynthesis (metabolic intermediate biosynthesis) in Methanohalobium evestigatum Z-7303.
